Acetoin degradation in Streptomyces caelestis

Class: Ketone degradation. Proteins placed by automatic annotation (unreviewed entries).

Other members. Genes: ADK41_03430 (A0A0N0S673), HDA41_004610 (A0A7W9LUG8)
